Organism: Castanea mollissima
Source: PlantRegMap

Genes with the motif in their promoter (892):
g63453 g76252 g37376 snap_masked-scaffold10636-abinit-gene-0.2 augustus_masked-scaffold00796-abinit-gene-0.3 augustus_masked-scaffold13176-abinit-gene-0.1 g40453 g29135 g3342 g50083 g17512 maker-scaffold00962-snap-gene-0.45 g21081 g36665 g11068 g5619 g21821 g32862 g6566 snap_masked-scaffold18002-abinit-gene-0.1 g51731 g33305 augustus_masked-scaffold01312-abinit-gene-0.11 maker-scaffold02228-augustus-gene-0.32 augustus_masked-scaffold03304-abinit-gene-0.10
g50000 g30111 maker-scaffold04960-augustus-gene-0.22 augustus_masked-scaffold01808-abinit-gene-0.0 augustus_masked-scaffold17301-abinit-gene-0.1 maker-scaffold13553-snap-gene-0.9 maker-scaffold03527-augustus-gene-0.20 augustus_masked-scaffold33374-abinit-gene-0.0 maker-scaffold06445-augustus-gene-0.7 maker-scaffold31004-snap-gene-0.4 g44100 augustus_masked-scaffold02192-abinit-gene-0.10 g53015 maker-scaffold00586-augustus-gene-0.44 g4544 snap_masked-scaffold00137-abinit-gene-1.11 augustus_masked-scaffold25822-abinit-gene-0.0 g31063 g70404 g50356 augustus_masked-scaffold00290-abinit-gene-0.4 g440 g5857 g29128 g6071
g40820 g58847 maker-scaffold11079-snap-gene-0.8 g74907 g19180 g41643 augustus_masked-scaffold01506-abinit-gene-0.6 g3378 g19041 maker-scaffold07403-snap-gene-0.20 g46112 maker-scaffold19254-augustus-gene-0.5 augustus_masked-scaffold28852-abinit-gene-0.0 g28576 g39305 g43664 g77577 g18860 g21822 g32909 maker-scaffold00615-snap-gene-0.59 g18787 g35005 g17366 augustus_masked-scaffold00256-abinit-gene-0.3
maker-scaffold00723-augustus-gene-0.45 augustus_masked-scaffold02430-abinit-gene-0.2 maker-scaffold07264-augustus-gene-0.19 snap_masked-scaffold07307-abinit-gene-0.7 maker-scaffold01351-snap-gene-0.33 g65951 g44462 g57355 g62787 g51412 g28942 g58031 g15884 g56527 maker-scaffold05592-augustus-gene-0.12 maker-scaffold00287-snap-gene-0.44 g34614 maker-scaffold00624-snap-gene-0.38 maker-scaffold03267-augustus-gene-0.16 g49867 g26330 g48596 g70458 g49647 augustus_masked-scaffold21423-abinit-gene-0.0
g9255 g59422 maker-scaffold13217-augustus-gene-0.5 maker-scaffold01486-snap-gene-0.28 augustus_masked-scaffold05705-abinit-gene-0.3 g29825 g1727 maker-scaffold05688-snap-gene-0.33 g61473 maker-scaffold09371-snap-gene-0.13 g2702 g35588 snap_masked-scaffold00754-abinit-gene-0.28 g53248 g48993 maker-scaffold22996-augustus-gene-0.4 g31537 augustus_masked-scaffold04594-abinit-gene-0.4 g16340 g49260 augustus_masked-scaffold01196-abinit-gene-0.0 g16667 g48932 g50112 maker-scaffold02442-snap-gene-0.23
g38929 maker-scaffold24211-augustus-gene-0.4 snap_masked-scaffold06423-abinit-gene-0.3 maker-scaffold00399-snap-gene-0.43 augustus_masked-scaffold11877-abinit-gene-0.1 g46072 maker-scaffold35092-snap-gene-0.6 g16207 g29632 g45440 maker-scaffold04337-snap-gene-0.11 snap_masked-scaffold17575-abinit-gene-0.5 g37604 maker-scaffold34543-snap-gene-0.3 maker-scaffold01552-augustus-gene-0.32 maker-scaffold06827-augustus-gene-0.10 g45201 g12977 g10448 g72416 g53574 g30863 g54170 augustus_masked-scaffold03766-abinit-gene-0.9 g9194
maker-scaffold00081-augustus-gene-0.21 g73567 g44481 maker-scaffold00092-snap-gene-1.43 augustus_masked-scaffold01744-abinit-gene-0.13 snap_masked-scaffold04071-abinit-gene-0.23 g13866 g55639 g32360 augustus_masked-scaffold10114-abinit-gene-0.1 g24626 g23532 maker-scaffold23685-augustus-gene-0.4 g26328 g48816 maker-scaffold01828-snap-gene-0.29 maker-scaffold04549-augustus-gene-0.3 g57674 g11570 g35531 g65544 augustus_masked-scaffold03618-abinit-gene-0.1 augustus_masked-scaffold23220-abinit-gene-0.0 g12989 g51126
g42215 g14911 g44669 g54596 g46900 g69605 g44217 augustus_masked-scaffold37553-abinit-gene-0.0 g77278 g15915 g11716 g31582 g23143 g54519 g65574 g25379 g6567 g51127 maker-scaffold01846-augustus-gene-0.43 g24416 snap_masked-scaffold00121-abinit-gene-0.19 snap_masked-scaffold02614-abinit-gene-0.13 g35449 maker-scaffold17120-snap-gene-0.4 g13961
augustus_masked-scaffold35663-abinit-gene-0.0 g27159 g39185 snap_masked-scaffold01084-abinit-gene-0.30 maker-scaffold01622-augustus-gene-0.26 g76191 snap_masked-scaffold10795-abinit-gene-0.5 maker-scaffold08870-snap-gene-0.10 maker-scaffold08039-snap-gene-0.8 g65455 g29897 g42049 g45603 g17239 g43567 maker-scaffold00714-augustus-gene-0.36 g3209 g17250 g50424 g23071 g56423 g77380 g75593 g4171 g2909
g24974 g16505 g57386 g1812 g50216 g67056 augustus_masked-scaffold08121-abinit-gene-0.1 g23567 g78318 g13395 maker-scaffold11695-augustus-gene-0.4 g72207 g31051 g23652 g20252 augustus_masked-scaffold03584-abinit-gene-0.0 g58622 maker-scaffold03204-snap-gene-0.17 maker-scaffold00708-snap-gene-0.46 g18581 g34162 g29408 maker-scaffold00287-augustus-gene-1.23 g12925 g2022
g57850 maker-scaffold03338-snap-gene-0.20 g51172 g15229 g31847 g55511 g46136 g3587 g55009 g76993 g34256 g27716 g24536 g38610 g76816 augustus_masked-scaffold32185-abinit-gene-0.1 g34872 g53569 g42518 g25596 g79524 maker-scaffold26505-snap-gene-0.3 augustus_masked-scaffold03132-abinit-gene-0.7 g17298 g17255
g72337 maker-scaffold00084-augustus-gene-1.41 g68714 g27043 g75762 g50764 g25738 g58784 g11374 g16494 augustus_masked-scaffold10386-abinit-gene-0.0 g4866 g78090 g67982 g77115 maker-scaffold01830-snap-gene-0.42 g58520 g3289 g73141 g8456 g33130 g66966 augustus_masked-scaffold00490-abinit-gene-0.8 g23874 g5288
g44951 g47850 g15152 g34842 g43670 g36148 g47455 maker-scaffold13548-snap-gene-0.5 g36011 maker-scaffold02773-snap-gene-0.34 augustus_masked-scaffold01359-abinit-gene-0.2 g27174 g10836 maker-scaffold01846-snap-gene-0.46 maker-scaffold01987-augustus-gene-0.28 g29925 maker-scaffold00926-augustus-gene-0.24 g55974 augustus_masked-scaffold09257-abinit-gene-0.1 g19031 g6840 g78369 augustus_masked-scaffold00838-abinit-gene-0.12 g12019 maker-scaffold02155-augustus-gene-0.33
g8141 g79555 g25010 g33449 g44861 g27784 g74131 g32149 g43372 g3452 g30375 g38417 maker-scaffold00133-snap-gene-1.27 maker-scaffold01856-augustus-gene-0.25 g76753 g8749 g2688 augustus_masked-scaffold05822-abinit-gene-0.0 augustus_masked-scaffold00376-abinit-gene-1.0 snap_masked-scaffold23433-abinit-gene-0.3 maker-scaffold19057-augustus-gene-0.5 g48269 g30968 augustus_masked-scaffold02636-abinit-gene-0.17 g31046
g49524 g59877 g18415 g55072 g70692 snap_masked-scaffold39770-abinit-gene-0.5 g49398 augustus_masked-scaffold06308-abinit-gene-0.3 g65978 g24109 g33608 g69838 g21808 g61600 maker-scaffold03450-snap-gene-0.22 g6303 g50361 maker-scaffold14257-augustus-gene-0.4 maker-scaffold03983-snap-gene-0.26 g45772 augustus_masked-scaffold07278-abinit-gene-0.2 g29068 snap_masked-scaffold17622-abinit-gene-0.1 maker-scaffold01595-augustus-gene-0.18 g4207
g14838 maker-scaffold03013-snap-gene-0.22 maker-scaffold08334-augustus-gene-0.12 maker-scaffold01371-augustus-gene-0.32 g54288 g6292 g41750 g39628 snap_masked-scaffold11803-abinit-gene-0.5 snap_masked-scaffold31660-abinit-gene-0.1 g57756 augustus_masked-scaffold00580-abinit-gene-1.0 g8069 g27141 maker-scaffold07333-augustus-gene-0.9 g57087 maker-scaffold10793-snap-gene-0.9 maker-scaffold03104-augustus-gene-0.24 maker-scaffold00159-augustus-gene-1.21 g59078 g6424 g69842 maker-scaffold10854-snap-gene-0.13 maker-scaffold00886-snap-gene-0.36 g55071
g34894 g22963 maker-scaffold04901-snap-gene-0.18 maker-scaffold00242-snap-gene-0.48 maker-scaffold14200-snap-gene-0.8 g33778 g17899 g45457 g28128 g69561 g12443 augustus_masked-scaffold01291-abinit-gene-0.9 g19743 g18032 g13836 snap_masked-scaffold06810-abinit-gene-0.7 g31852 maker-scaffold11878-snap-gene-0.4 g8224 maker-scaffold12575-augustus-gene-0.6 g65641 augustus_masked-scaffold03121-abinit-gene-0.10 snap_masked-scaffold14395-abinit-gene-0.3 g38782 g2103
g20479 g6880 g21546 maker-scaffold26394-augustus-gene-0.3 g46446 g63436 g59421 g58994 augustus_masked-scaffold00013-abinit-gene-2.10 g4285 maker-scaffold03949-snap-gene-0.9 g48172 augustus_masked-scaffold06103-abinit-gene-0.0 maker-scaffold00106-augustus-gene-0.43 augustus_masked-scaffold06773-abinit-gene-0.1 maker-scaffold00083-snap-gene-1.43 g17947 g58523 snap_masked-scaffold00877-abinit-gene-0.15 g9162 maker-scaffold01795-snap-gene-0.38 maker-scaffold00310-snap-gene-0.51 g3413 snap_masked-scaffold10547-abinit-gene-0.3 g3949
maker-scaffold00819-snap-gene-0.48 g20288 augustus_masked-scaffold06478-abinit-gene-0.1 g30792 maker-scaffold01377-augustus-gene-0.31 g31110 snap_masked-scaffold12719-abinit-gene-0.8 maker-scaffold00682-augustus-gene-0.36 augustus_masked-scaffold09549-abinit-gene-0.2 augustus_masked-scaffold02159-abinit-gene-0.0 g78089 g35687 g42887 g11599 g76296 maker-scaffold18615-augustus-gene-0.4 augustus_masked-scaffold05415-abinit-gene-0.3 g50362 g78008 g78268 g58995 augustus_masked-scaffold34661-abinit-gene-0.0 g36417 g33277 maker-scaffold00695-augustus-gene-0.33
g15756 g13665 g38416 maker-scaffold05636-augustus-gene-0.11 maker-scaffold00369-snap-gene-0.30 g6181 maker-scaffold14752-snap-gene-0.8 g28087 maker-scaffold02337-snap-gene-0.17 g17041 g22720 g39972 g65001 augustus_masked-scaffold24330-abinit-gene-0.1 g15712 g53191 g28297 g9586 g21189 g10438 g46246 g45211 g74243 maker-scaffold02215-snap-gene-0.29 maker-scaffold06956-snap-gene-0.14
augustus_masked-scaffold22207-abinit-gene-0.2 g21271 augustus_masked-scaffold07902-abinit-gene-0.0 g13589 g58822 g31448 g79848 g49207 g36117 g41807 g46601 g50438 augustus_masked-scaffold00195-abinit-gene-1.4 g5324 g10313 g24298 g37589 g8016 g7140 g3946 g48555 maker-scaffold24658-augustus-gene-0.3 maker-scaffold22440-snap-gene-0.4 g31240 g28048
g72137 g20834 g63876 augustus_masked-scaffold04151-abinit-gene-0.3 g47951 g3381 g6905 g16668 g1716 g26190 g11051 augustus_masked-scaffold06911-abinit-gene-0.3 g59542 augustus_masked-scaffold02949-abinit-gene-0.4 g44783 g61282 g25538 g7392 maker-scaffold14432-snap-gene-0.9 g3290 g56006 g22181 g20926 g63605 g55076
g51813 maker-scaffold01223-augustus-gene-0.26 g47300 maker-scaffold02202-augustus-gene-0.21 g26027 g52907 g69089 maker-scaffold01982-augustus-gene-0.16 snap_masked-scaffold01008-abinit-gene-0.18 g1896 snap_masked-scaffold03760-abinit-gene-0.10 g44923 maker-scaffold20962-snap-gene-0.3 maker-scaffold01918-snap-gene-0.31 g43067 g54209 g38577 g62501 augustus_masked-scaffold03132-abinit-gene-0.4 g46476 g76048 g18471 maker-scaffold03157-snap-gene-0.21 g30323 g58824
maker-scaffold02668-snap-gene-0.26 maker-scaffold00580-augustus-gene-0.30 g15738 g12146 g37837 g20904 maker-scaffold01129-augustus-gene-0.37 g1070 augustus_masked-scaffold12212-abinit-gene-0.1 maker-scaffold03715-snap-gene-0.14 g31433 g31620 g41644 g77381 g21861 g40392 g17096 g18678 g29856 g64358 augustus_masked-scaffold11946-abinit-gene-0.4 g53544 g61562 g12092 g10929
g42090 g59636 maker-scaffold31623-augustus-gene-0.2 maker-scaffold00806-snap-gene-0.50 maker-scaffold05411-augustus-gene-0.18 g36202 g54689 g56349 g18941 g27683 g71337 g56891 maker-scaffold04945-augustus-gene-0.14 g44326 g27486 augustus_masked-scaffold04825-abinit-gene-0.4 g5186 maker-scaffold02829-snap-gene-0.26 snap_masked-scaffold16167-abinit-gene-0.6 snap_masked-scaffold12797-abinit-gene-0.4 g11820 g79139 g71492 g30787 g52393
g25993 g74476 g64848 g49177 g21326 maker-scaffold03551-augustus-gene-0.11 g66698 g30288 g73720 maker-scaffold14380-snap-gene-0.7 maker-scaffold00070-augustus-gene-1.49 maker-scaffold02934-augustus-gene-0.38 g12864 g39647 maker-scaffold06155-augustus-gene-0.10 g22719 g20741 maker-scaffold00806-augustus-gene-0.44 maker-scaffold01918-snap-gene-0.30 g14448 augustus_masked-scaffold12614-abinit-gene-0.0 g40669 maker-scaffold02276-augustus-gene-0.25 g10152 g7585
augustus_masked-scaffold02482-abinit-gene-0.6 augustus_masked-scaffold07071-abinit-gene-0.0 g43728 g33948 maker-scaffold13790-augustus-gene-0.5 augustus_masked-scaffold29621-abinit-gene-0.0 g22996 maker-scaffold39445-snap-gene-0.3 augustus_masked-scaffold04905-abinit-gene-0.3 snap_masked-scaffold11118-abinit-gene-0.1 g62791 maker-scaffold02896-snap-gene-0.29 augustus_masked-scaffold03435-abinit-gene-0.3 g43753 augustus_masked-scaffold15309-abinit-gene-0.1 g60076 maker-scaffold01946-snap-gene-0.47 g67977 g72274 g28852 g67898 maker-scaffold10447-snap-gene-0.12 g29661 g49230 maker-scaffold05972-snap-gene-0.13
g15468 maker-scaffold04448-snap-gene-0.14 g69598 g13310 g43406 maker-scaffold17995-augustus-gene-0.0 g43360 g27104 g36316 maker-scaffold01791-snap-gene-0.36 augustus_masked-scaffold01859-abinit-gene-0.7 maker-scaffold00501-augustus-gene-1.5 g44140 augustus_masked-scaffold13802-abinit-gene-0.0 g14947 g78660 g22601 g62370 g16005 g34371 g54531 g80036 g37707 g20018 g57930
g28015 maker-scaffold06197-augustus-gene-0.7 maker-scaffold06659-augustus-gene-0.10 maker-scaffold01088-augustus-gene-0.31 g43508 g60170 g51541 maker-scaffold03873-augustus-gene-0.23 maker-scaffold05535-snap-gene-0.22 g69082 maker-scaffold15950-snap-gene-0.6 maker-scaffold00358-augustus-gene-1.16 g66308 g12042 maker-scaffold08017-augustus-gene-0.8 g55120 g56347 g21806 g6839 maker-scaffold01991-augustus-gene-0.16 g58918 maker-scaffold19182-snap-gene-0.6 g52067 g35329 augustus_masked-scaffold02543-abinit-gene-0.0
maker-scaffold01228-snap-gene-0.68 g47746 g2604 g15808 g12185 augustus_masked-scaffold08686-abinit-gene-0.0 g28543 g43880 augustus_masked-scaffold36348-abinit-gene-0.0 maker-scaffold01240-snap-gene-0.25 g64601 g79533 g1692 g1588 g60178 g37829 snap_masked-scaffold04013-abinit-gene-0.21 g49140 g50300 g34014 g3542 g42662 g2170 maker-scaffold05734-augustus-gene-0.16 g42995
snap_masked-scaffold23927-abinit-gene-0.1 g20447 g73142 g58133 g2067 g72422 g58222 g63684 maker-scaffold04522-augustus-gene-0.21 g79020 g78659 g6588 augustus_masked-scaffold14308-abinit-gene-0.0 g47162 g34257 g44879 g46156 g20393 g54461 g63531 g15862 g37077 maker-scaffold07408-augustus-gene-0.7 maker-scaffold00970-augustus-gene-0.39 g47843
g23550 g64861 maker-scaffold01729-snap-gene-0.32 g62890 g52697 g60250 g52926 g50077 maker-scaffold00694-augustus-gene-0.56 g42858 g74945 maker-scaffold15889-augustus-gene-0.2 g3379 maker-scaffold02036-snap-gene-0.38 augustus_masked-scaffold30944-abinit-gene-0.0 maker-scaffold09823-augustus-gene-0.10 augustus_masked-scaffold14373-abinit-gene-0.0 g77083 augustus_masked-scaffold06236-abinit-gene-0.2 augustus_masked-scaffold12742-abinit-gene-0.0 maker-scaffold03463-augustus-gene-0.16 g28350 g17496 g77780 snap_masked-scaffold03542-abinit-gene-0.8
g25377 g21170 g54308 maker-scaffold01515-snap-gene-0.30 g41969 g23995 g19801 g77082 g61485 g28213 g58265 g53304 augustus_masked-scaffold04207-abinit-gene-0.6 g5065 maker-scaffold02043-snap-gene-0.28 g50191 maker-scaffold07866-snap-gene-0.14 g30577 g28996 g36389 maker-scaffold02660-augustus-gene-0.16 maker-scaffold10519-snap-gene-0.6 g11964 g38790 g14866
maker-scaffold04555-augustus-gene-0.11 g27316 g38598 g11612 g59279 g14765 g71146 g28647 g25321 g8824 maker-scaffold03165-snap-gene-0.21 g18455 g77431 g11759 g59038 snap_masked-scaffold06299-abinit-gene-0.5 snap_masked-scaffold04150-abinit-gene-0.11 g778 maker-scaffold04570-augustus-gene-0.17 g33906 g48199 maker-scaffold16938-snap-gene-0.10 g39969 g50299 g450
g49492 g39100 maker-scaffold00887-snap-gene-0.41 g66732 g54517 g7029 g2985 g453 g13361 maker-scaffold00162-augustus-gene-0.32 maker-scaffold08588-augustus-gene-0.18 maker-scaffold05713-snap-gene-0.18 g40711 maker-scaffold04049-snap-gene-0.25 maker-scaffold00696-augustus-gene-0.36 maker-scaffold11140-snap-gene-0.6 g10587 g39748 augustus_masked-scaffold02999-abinit-gene-0.7 snap_masked-scaffold00298-abinit-gene-0.30 maker-scaffold09208-snap-gene-0.14 g73864 g23040 g74033 g29724
g60583 g40852 g56621 maker-scaffold00550-snap-gene-1.7 g45887 augustus_masked-scaffold06761-abinit-gene-0.3 augustus_masked-scaffold04084-abinit-gene-0.5 maker-scaffold05431-augustus-gene-0.15 g52863 g9198 g49591 g40216 g66968 g43752 augustus_masked-scaffold01395-abinit-gene-0.6 maker-scaffold02232-augustus-gene-0.28 g11154

Regulon: maker-scaffold00890-augustus-gene-0.33 targets
